Protoheme biosynthesis in Leptospira sarikeiensis

Class: Porphyrin-containing compound metabolism. Proteins placed by automatic annotation (unreviewed entries).

Sub-pathway: protoheme from protoporphyrin-IX
Step 1 of 1: protoporphyrin ferrochelatase (EC 4.98.1.1); coproporphyrin ferrochelatase (EC 4.99.1.9). Genes: hemH (EHQ64_17835, A0A4R9JZU9)
  heme b + 2 H(+) = protoporphyrin IX + Fe(2+) [RHEA:22584]
  Fe-coproporphyrin III + 2 H(+) = coproporphyrin III + Fe(2+) [RHEA:49572]
